Gut microbiome atlas model msp_1108: genome-scale metabolic model of unclassified Bacteroidales (metagenomic species pangenome msp_1108)
An automatically built model of a metagenomic species pangenome from the Human Gut Microbiome Atlas. It has no gene rules.

The model has 1364 reactions, 1342 metabolites and 0 genes. Metabolites by compartment: cytosol 1210, boundary 131, extracellularC 1.
The model file names no subsystems; reactions are grouped by the subsystem or pathway that their identifiers have in BiGG, VMH, KEGG or MetaCyc, so a group may be only a fragment of its pathway.

Subsystems (reactions, genes):
- Reactions with no subsystem: 419, 0
- Transport: 143, 0
- Exchange and demand reactions: 123, 0
- Purine metabolism: 60, 0
- Fatty acid biosynthesis: 46, 0
- Pyrimidine metabolism: 42, 0
- Cysteine and methionine metabolism: 18, 0
- Glycine, serine and threonine metabolism: 18, 0
- Aminoacyl-tRNA biosynthesis: 18, 0
- Alanine, aspartate and glutamate metabolism: 16, 0
- One carbon pool by folate: 16, 0
- Terpenoid backbone biosynthesis: 16, 0
- Starch and sucrose metabolism: 15, 0
- Arginine and proline metabolism: 15, 0
- Galactose metabolism: 15, 0
- Lysine biosynthesis: 14, 0
- Glycolysis / Gluconeogenesis: 13, 0
- Phenylalanine, tyrosine and tryptophan biosynthesis: 13, 0
- Valine, leucine and isoleucine biosynthesis: 13, 0
- Pentose phosphate pathway: 12, 0
- Porphyrin and chlorophyll metabolism: 11, 0
- Nicotinate and nicotinamide metabolism: 11, 0
- Tryptophan metabolism: 11, 0
- Amino sugar and nucleotide sugar metabolism: 10, 0
- Thiamine metabolism: 10, 0
- Ubiquinone and other terpenoid-quinone biosynthesis: 10, 0
- Drug metabolism - other enzymes: 10, 0
- Pantothenate and CoA biosynthesis: 9, 0
- Pyruvate metabolism: 9, 0
- Folate biosynthesis: 9, 0
- Histidine metabolism: 8, 0
- Fructose and mannose metabolism: 8, 0
- Lipopolysaccharide biosynthesis: 8, 0
- Peptidoglycan biosynthesis: 8, 0
- Glycerolipid metabolism: 7, 0
- Nitrogen metabolism: 6, 0
- Riboflavin metabolism: 6, 0
- Vitamin B6 metabolism: 6, 0
- Streptomycin biosynthesis: 6, 0
- Glyoxylate and dicarboxylate metabolism: 6, 0
- Glycerophospholipid metabolism: 6, 0
- Valine, leucine and isoleucine degradation: 6, 0
- Citrate cycle (TCA cycle): 5, 0
- Phenylalanine metabolism: 5, 0
- Butanoate metabolism: 5, 0
- Cyanoamino acid metabolism: 5, 0
- Pentose and glucuronate interconversions: 4, 0
- Methane metabolism: 4, 0
- Aminobenzoate degradation: 4, 0
- Propanoate metabolism: 4, 0
- Biotin metabolism: 4, 0
- Primary bile acid biosynthesis: 4, 0
- Taurine and hypotaurine metabolism: 3, 0
- D-Glutamine and D-glutamate metabolism: 3, 0
- Sulfur metabolism: 3, 0
- Benzoate degradation: 3, 0
- Inositol phosphate metabolism: 3, 0
- Chloroalkane and chloroalkene degradation: 3, 0
- Lipoic acid metabolism: 3, 0
- Nitrotoluene degradation: 3, 0
- Retinol metabolism: 3, 0
- D-Alanine metabolism: 2, 0
- Glutathione metabolism: 2, 0
- Carbon fixation in photosynthetic organisms: 2, 0
- Steroid hormone biosynthesis: 2, 0
- Ascorbate and aldarate metabolism: 2, 0
- Lysine degradation: 2, 0
- Selenocompound metabolism: 2, 0
- Phenylpropanoid biosynthesis: 2, 0
- Chlorocyclohexane and chlorobenzene degradation: 2, 0
- Styrene degradation: 2, 0
- Butirosin and neomycin biosynthesis: 2, 0
- adenosylcobalamin biosynthesis II (aerobic): 2, 0
- superpathway of fatty acid biosynthesis II (plant): 2, 0
- (aminomethyl)phosphonate degradation: 1, 0
- Tropane, piperidine and pyridine alkaloid biosynthesis: 1, 0
- nylon-6 oligomer degradation: 1, 0
- pyruvate fermentation to acetate and lactate I: 1, 0
- superoxide radicals degradation: 1, 0
- superpathway of chorismate metabolism: 1, 0
- S-methyl-5-thio-alpha-D-ribose 1-phosphate degradation II: 1, 0
- beta-Alanine metabolism: 1, 0
- Toluene degradation: 1, 0
- Synthesis and degradation of ketone bodies: 1, 0
- superpathway of (Kdo)2-lipid A biosynthesis: 1, 0
- succinoglycan biosynthesis: 1, 0
- sedoheptulose bisphosphate bypass: 1, 0
- homospermidine biosynthesis: 1, 0
- L-lysine biosynthesis I: 1, 0
- Furfural degradation: 1, 0
- D-Arginine and D-ornithine metabolism: 1, 0
- Limonene and pinene degradation: 1, 0
- Biosynthesis of ansamycins: 1, 0
- Metabolism of xenobiotics by cytochrome P450: 1, 0
- colanic acid building blocks biosynthesis: 1, 0
- long-chain fatty acid activation: 1, 0
- N-Glycan biosynthesis: 1, 0
- S-adenosyl-L-methionine cycle I: 1, 0
- Fatty Acid Degradation: 1, 0
- Ether lipid metabolism: 1, 0
- Glycosphingolipid biosynthesis - ganglio series: 1, 0
- Penicillin and cephalosporin biosynthesis: 1, 0
- UREA CYCLE: 1, 0
- vancomycin resistance I: 1, 0
- Biosynthesis of unsaturated fatty acids: 1, 0
- heptadecane biosynthesis: 1, 0
- 9-decynoate biosynthesis: 1, 0
- superpathway of cytosolic glycolysis (plants), pyruvate dehydrogenase and TCA cycle: 1, 0
- palmitate biosynthesis I (animals and fungi): 1, 0
- superpathway of branched chain amino acid biosynthesis: 1, 0
- superpathway of phospholipid biosynthesis I (bacteria): 1, 0
- Sphingolipid metabolism: 1, 0
- sulfide oxidation III (persulfide dioxygenase): 1, 0
- ATP biosynthesis: 1, 0
- L-leucine degradation I: 1, 0

Biomass reaction Biomass_Bacteria: 54.613 H2O + 59.98 ATP + 0.001787 NAD + 4.5e-05 NADH + 0.000335 NADPH + 0.000112 NADP + 0.000168 CoA + 0.01128 NH3 + 0.000223 FAD + 0.000223 Pyridoxal phosphate + 0.000223 S-Adenosyl-L-methionine + 0.000279 Acetyl-CoA + 0.2557 L-Glutamate + 0.000223 Heme + 0.003008 Mn2+ + 0.5953 Glycine + 0.003008 Zn2+ + 0.4991 L-Alanine + 0.2091 GTP + 0.3334 L-Lysine + 0.2342 L-Aspartate + 0.000223 GSH + 0.00376 Sulfate + 0.2874 L-Arginine + 0.1298 CTP + 0.2557 L-Glutamine + 0.2097 L-Serine + 0.000223 TPP + 0.003008 Cu2+ + 0.1493 L-Methionine + 0.1401 UTP + 0.004512 Ca2+ + 0.05523 L-Tryptophan + 0.18 L-Phenylalanine + 0.134 L-Tyrosine + 3.1e-05 Malonyl-CoA + 9.8e-05 Succinyl-CoA + 0.08899 L-Cysteine + 0.000223 Tetrahydrofolate + 0.004512 Cl- + 0.4378 L-Leucine + 0.02481 dATP + 0.03327 Putrescine + 0.0921 L-Histidine + 0.000223 5-10-Methylenetetrahydrofolate + 0.2148 L-Proline + 0.2342 L-Asparagine + 0.003008 Co2+ + 0.4119 L-Valine + 0.2465 L-Threonine + 0.000223 10-Formyltetrahydrofolate + 0.000223 Chorismate + 0.000223 Riboflavin + 0.02561 dGTP + 0.007519 Mg + 0.006744 Spermidine + 0.2823 L-Isoleucine + 0.000223 5-Methyltetrahydrofolate + 0.02561 dCTP + 0.02481 TTP + 0.000223 Siroheme + 5.5e-05 Bactoprenyl diphosphate + 0.006767 Fe2+ + 0.006767 fe3 + 0.001345 two linked disacharide tripeptide murein units (uncrosslinked, middle of chain) + 0.000605 two disacharide linked murein units, tripeptide crosslinked tetrapeptide (A2pm->D-ala) (middle of chain) + 0.005381 two linked disacharide tetrapeptide murein units (uncrosslinked, middle of chain) + 0.005448 two disacharide linked murein units, tetrapeptide corsslinked tetrapeptide (A2pm->D-ala) (middle of chain) + 0.000673 three disacharide linked murein units (tetrapeptide crosslinked tetrapeptide (A2pm->D-ala) & tetrapeptide corsslinked tetrapeptide (A2pm->D-ala)) (middle of chain) => 59.81 ADP + 58.8062 Phosphate + 0.7498 PPi + 59.81 H+ + Biomass